AGORA2 Citrobacter portucalensis P10159: genome-scale metabolic model of Citrobacter portucalensis P10159 (version 2.01)
AGORA2 reconstructs the metabolism of human-associated microbes: drafts from KBase/ModelSEED refined with the DEMETER pipeline (Heinken et al. 2023, PMID 36658342).

The model has 1794 reactions, 1494 metabolites and 881 genes. Metabolites by compartment: cytosol 1132, extracellular space 181, periplasm 181.

Subsystems (reactions, genes):
- Transport, periplasmatic: 400, 0
- Glycerophospholipid metabolism: 191, 29
- Exchange/demand reaction: 189, 106
- Fatty acid synthesis: 119, 12
- Nucleotide interconversion: 65, 41
- Cell wall biosynthesis: 34, 22
- Glycolysis/gluconeogenesis: 33, 38
- Arginine and proline metabolism: 32, 36
- Valine, leucine, and isoleucine metabolism: 30, 28
- Lipopolysaccharide biosynthesis: 30, 21
- Reactions with no subsystem: 30, 17
- Pentose phosphate pathway: 26, 29
- Vitamin B12 metabolism: 26, 18
- Pyruvate metabolism: 24, 40
- Pyrimidine synthesis: 23, 20
- Ubiquinone and other terpenoid-quinone biosynthesis: 22, 16
- Citric acid cycle: 22, 28
- Phenylalanine metabolism: 22, 25
- Methionine and cysteine metabolism: 21, 20
- Folate metabolism: 21, 16
- Starch and sucrose metabolism: 21, 15
- Fructose and mannose metabolism: 21, 21
- NAD metabolism: 19, 18
- Peptide metabolism: 18, 9
- Glycine, serine, alanine, and threonine metabolism: 18, 21
- Pentose and glucuronate interconversions: 15, 17
- Histidine metabolism: 15, 14
- Terpenoid backbone biosynthesis: 15, 9
- Aminosugar metabolism: 14, 14
- Glyoxylate and dicarboxylate metabolism: 13, 22
- Vitamin B6 metabolism: 13, 13
- Purine synthesis: 13, 12
- Vitamin B2 metabolism: 13, 13
- Propanoate metabolism: 12, 23
- Pyrimidine catabolism: 12, 8
- CoA synthesis: 11, 10
- Inositol phosphate metabolism: 10, 5
- Purine catabolism: 10, 10
- Tryptophan metabolism: 10, 11
- Fatty acid oxidation: 10, 10
- Alanine and aspartate metabolism: 10, 14
- Butanoate metabolism: 9, 9
- Glutamate metabolism: 9, 12
- Thiamine metabolism: 9, 9
- Heme synthesis: 9, 8
- Glutathione metabolism: 8, 14
- Lysine metabolism: 8, 7
- Urea cycle: 7, 6
- Biotin metabolism: 7, 9
- Galactose metabolism: 7, 11
- Sulfur metabolism: 7, 9
- Ascorbate and aldarate metabolism: 6, 4
- Others: 5, 6
- Plant polysaccharide degradation: 5, 2
- Unassigned: 5, 3
- Nucleotide salvage pathway: 4, 4
- Cholesterol metabolism: 4, 3
- Tetrahydrobiopterin metabolism: 3, 2
- Tyrosine metabolism: 3, 6
- ROS detoxification: 3, 6
- Aminobenzoate degradation: 2, 3
- Beta-alanine metabolism: 2, 3
- Biosynthesis of siderophore group nonribosomal peptides: 2, 3
- Nucleotide sugar metabolism: 2, 3
- tRNA Charging: 2, 2
- Drug metabolism: 2, 0
- Nitrogen metabolism: 2, 1
- Carbon fixation pathways in prokaryotes: 1, 2
- Transport, extracellular: 1, 0
- Benzoate degradation: 1, 2
- Miscellaneous: 1, 3
- Squalene and cholesterol synthesis: 1, 1
- Oxidative phosphorylation: 1, 3
- Lipoate metabolism: 1, 2
- Selenoamino acid metabolism: 1, 1
- Naphthalene degradation: 1, 1